One subsystem of EMBL GEMs Frateuria aurantia DSM 6220, a genome-scale metabolic model of Frateuria aurantia DSM 6220: 3 reactions and 5 genes.
The model file names no subsystems; reactions are grouped by the subsystem or pathway that their identifiers have in BiGG, VMH, KEGG or MetaCyc, so a group may be only a fragment of its pathway.

1. Acyl-CoA dehydrogenase (butanoyl-CoA), EC 1.3.99.2
   Crotonoyl-CoA + H+ + NADH => Butanoyl-CoA + NAD+  (cytosol)
   Genes: WP_014401723.1 or WP_014404261.1 or WP_014404262.1

2. Acyl-CoA dehydrogenase (hexanoyl-CoA), EC 1.3.1.44
   H+ + Trans-Hex-2-enoyl-CoA + NADH => Hexanoyl-CoA (n-C6:0CoA) + NAD+  (cytosol)
   Genes: WP_014401723.1 or WP_014403992.1

3. Fatty acid  CoA ligase  tetradecanoate
   ATP + CoA + Tetradecanoate (n-C14:0) => AMP + Diphosphate + Tetradecanoyl-CoA (n-C14:0CoA)  (cytosol)
   Genes: WP_014401639.1

Subsystem: Fatty Acid Degradation